Glyoxylate Metabolism in Bacillus alkalitelluris 10368
Subsystem of EMBL GEMs Bacillus alkalitelluris 10368, a genome-scale metabolic model of Bacillus alkalitelluris 10368. It holds 3 reactions and 3 genes.
The model file names no subsystems; reactions are grouped by the subsystem or pathway that their identifiers have in BiGG, VMH, KEGG or MetaCyc, so a group may be only a fragment of its pathway.

1. Glycerate kinase, EC 2.7.1.31
   ATP + (R)-Glycerate -> 3-Phospho-D-glycerate + ADP + H+  (cytosol)
   Genes: WP_088076628.1

2. Glycolate dehydrogenase (NAD), EC 1.1.1.79
   Glyoxylate + H+ + NADH -> Glycolate + NAD+  (cytosol)
   Genes: WP_088074136.1 or WP_088076372.1

3. Glycolate dehydrogenase (NADP), EC 1.1.1.79
   Glyoxylate + H+ + NADPH -> Glycolate + NADP+  (cytosol)
   Genes: WP_088074136.1 or WP_088076372.1

Genes: WP_088076628.1, WP_088074136.1, WP_088076372.1